MapMan bin: Cell wall > hemicellulose > heteromannan > synthesis > mannan synthase activities > CSLD-type mannan synthase
Species: Arabidopsis thaliana
Database: MapMan bin assignment (Mercator4 X4, Ensembl Plants 39)
Identifier: 21.2.3.1.1.2
Parent bin: Cell wall > hemicellulose > heteromannan > synthesis > mannan synthase activities

Genes assigned to this bin (3):
- CSLD1 (cellulose synthase-like D1)
- CSLD2 (cellulose-synthase like D2)
- CSLD6 (cellulose synthase-like D6)
